Cell cycle organisation > mitosis and meiosis > meiotic recombination > meiotic double strand break processing > ssDNA endonuclease (COM1/SAE2)
Secale cereale, MapMan bin assignment (PLAZA 5.0)

Identifier: 13.3.5.3.3
Parent bin: Cell cycle organisation > mitosis and meiosis > meiotic recombination > meiotic double strand break processing

Genes assigned to this bin (3):
- GWHGASIY014001
- GWHGASIY014005
- GWHGASIY014002
